Pathway: Pyrimidine metabolism - Garra rufa (doctor fish)
KEGG pathway grf00240
Organism: Garra rufa (doctor fish) (Eukaryotes > Animals > Fishes > Cypriniformes)
The steps and any description are KEGG's general ones. This genome's genes are matched to them by orthology.
Class: Metabolism > Nucleotide metabolism

[Pyrimidine degradation, uracil => beta-alanine, thymine => 3-aminoisobutanoate (module M00046, complete in this genome)]
Step 1: Uracil <=> 5,6-Dihydrouracil. 5,6-Dihydrouracil + NADP+ <=> Uracil + NADPH + H+ (R00978, EC 1.3.1.2). Catalysed by dihydropyrimidine dehydrogenase (NADP+): dpyda (141300270), dpydb (141344546).
Step 2: 5,6-Dihydrouracil <=> 3-Ureidopropionate. 5,6-Dihydrouracil + H2O <=> 3-Ureidopropionate (R02269, EC 3.5.2.2). Catalysed by dihydropyrimidinase: 141342160, dpys (141342773).
Step 3: 3-Ureidopropionate => beta-Alanine. 3-Ureidopropionate + H2O <=> beta-Alanine + CO2 + Ammonia (R00905, EC 3.5.1.6). Catalysed by beta-ureidopropionase: upb1 (141287245).
Step 4: New starting compound: Thymine <=> (R)-5,6-Dihydrothymine. (R)-5,6-Dihydrothymine + NADP+ <=> Thymine + NADPH + H+ (R01415, EC 1.3.1.2). Catalysed by dihydropyrimidine dehydrogenase (NADP+): dpyda, dpydb.
Step 5: (R)-5,6-Dihydrothymine <=> (R)-3-Ureidoisobutyrate. (R)-5,6-Dihydrothymine + H2O <=> (R)-3-Ureidoisobutyrate (R03055, EC 3.5.2.2). Catalysed by dihydropyrimidinase: 141342160, dpys.
Step 6: (R)-3-Ureidoisobutyrate => (R)-3-Amino-2-methylpropanoate. (R)-3-Ureidoisobutyrate + H2O <=> (R)-3-Amino-2-methylpropanoate + CO2 + Ammonia (R04666, EC 3.5.1.6). Catalysed by beta-ureidopropionase: upb1.

[Pyrimidine ribonucleotide biosynthesis, UMP => UDP/UTP,CDP/CTP (module M00052, complete in this genome)]
Step 1: UMP <=> UDP. ATP + UMP <=> ADP + UDP (R00158, EC 2.7.4.14). Catalysed by UMP-CMP kinase: cmpk1 (141344394).
Step 2: UDP <=> UTP. ATP + UDP <=> ADP + UTP (R00156, EC 2.7.4.6). Catalysed by nucleoside-diphosphate kinase: nme6 (141283656), nme2a (141297356), 141305404, nme3 (141320768), nme2b.1 (141338661), nme4 (141344024), nme7 (141347410); adenylate/nucleoside-diphosphate kinase: ak9 (141348461).
Step 3: UTP => CTP. ATP + UTP + Ammonia <=> ADP + Orthophosphate + CTP (R00571, EC 6.3.4.2). Catalysed by CTP synthase: ctps1a (141289582). Alternatively: ATP + UTP + L-Glutamine + H2O <=> ADP + Orthophosphate + CTP + L-Glutamate (R00573, EC 6.3.4.2). Catalysed by CTP synthase: ctps1a.
Step 4: CTP <=> CDP. ATP + CDP <=> ADP + CTP (R00570, EC 2.7.4.6). Catalysed by nucleoside-diphosphate kinase: nme6, nme2a, 141305404, nme3, nme2b.1, nme4, nme7; adenylate/nucleoside-diphosphate kinase: ak9.

[Pyrimidine deoxyribonucleotide biosynthesis, UDP => dTTP (module M00938, complete in this genome)]
Step 1: UDP => dUDP. dUDP + Thioredoxin disulfide + H2O <=> Thioredoxin + UDP (R02018, EC 1.17.4.1). Catalysed by ribonucleoside-diphosphate reductase subunit M1: rrm1 (141292434); ribonucleoside-diphosphate reductase subunit M2: rrm2b (141289858), 141305384, rrm2 (141348864).
Step 2: dUDP <=> dUTP. ATP + dUDP <=> ADP + dUTP (R02331, EC 2.7.4.6). Catalysed by nucleoside-diphosphate kinase: nme6, nme2a, 141305404, nme3, nme2b.1, nme4, nme7; adenylate/nucleoside-diphosphate kinase: ak9.
Step 3: dUTP => dUMP. Reaction R02100. No gene is listed for this step.
Step 4: dUMP => dTMP. dUMP + 5,10-Methylenetetrahydrofolate <=> Dihydrofolate + dTMP (R02101, EC 2.1.1.45). Catalysed by thymidylate synthase: tyms (141332306).
Step 5: dTMP => dTDP. ATP + dTMP <=> ADP + dTDP (R02094, EC 2.7.4.9). Catalysed by dTMP kinase: dtymk (141346525).
Step 6: dTDP <=> dTTP. ATP + dTDP <=> ADP + dTTP (R02093, EC 2.7.4.6). Catalysed by nucleoside-diphosphate kinase: nme6, nme2a, 141305404, nme3, nme2b.1, nme4, nme7; adenylate/nucleoside-diphosphate kinase: ak9.

[Deoxyribonucleotide biosynthesis, ADP/GDP/CDP/UDP => dATP/dGTP/dCTP/dUTP (module M00053, complete in this genome)]
Step 1: ADP => dADP. dADP + Thioredoxin disulfide + H2O <=> Thioredoxin + ADP (R02017, EC 1.17.4.1). Catalysed by ribonucleoside-diphosphate reductase subunit M1: rrm1; ribonucleoside-diphosphate reductase subunit M2: rrm2b, 141305384, rrm2.
Step 2: dADP => dATP. ATP + dADP <=> ADP + dATP (R01137, EC 2.7.4.6). Catalysed by nucleoside-diphosphate kinase: nme6, nme2a, 141305404, nme3, nme2b.1, nme4, nme7; adenylate/nucleoside-diphosphate kinase: ak9.
Step 3: New starting compound: GDP => dGDP. dGDP + Thioredoxin disulfide + H2O <=> GDP + Thioredoxin (R02019, EC 1.17.4.1). Catalysed by ribonucleoside-diphosphate reductase subunit M1: rrm1; ribonucleoside-diphosphate reductase subunit M2: rrm2b, 141305384, rrm2.
Step 4: dGDP => dGTP. ATP + dGDP <=> ADP + dGTP (R01857, EC 2.7.4.6). Catalysed by nucleoside-diphosphate kinase: nme6, nme2a, 141305404, nme3, nme2b.1, nme4, nme7; adenylate/nucleoside-diphosphate kinase: ak9.
Step 5: New starting compound: CDP => dCDP. dCDP + Thioredoxin disulfide + H2O <=> Thioredoxin + CDP (R02024, EC 1.17.4.1). Catalysed by ribonucleoside-diphosphate reductase subunit M1: rrm1; ribonucleoside-diphosphate reductase subunit M2: rrm2b, 141305384, rrm2.
Step 6: dCDP <=> dCTP. ATP + dCDP <=> ADP + dCTP (R02326, EC 2.7.4.6). Catalysed by nucleoside-diphosphate kinase: nme6, nme2a, 141305404, nme3, nme2b.1, nme4, nme7; adenylate/nucleoside-diphosphate kinase: ak9.
Step 7: New starting compound: UDP => dUDP. Reaction R02018 (rrm1, rrm2b, 141305384, rrm2), as in step 1 of module M00938.
Step 8: dUDP <=> dUTP. Reaction R02331 (nme6, nme2a, 141305404, nme3, nme2b.1, nme4, nme7, ak9), as in step 2 of module M00938.

[De novo pyrimidine biosynthesis, glutamine (+ PRPP) => UMP (module M00051, partly present)]
Step 1: L-Glutamine => Carbamoyl phosphate. 2 ATP + L-Glutamine + HCO3- + H2O <=> 2 ADP + Orthophosphate + L-Glutamate + Carbamoyl phosphate (R00575, EC 6.3.5.5). Catalysed by carbamoyl-phosphate synthase / aspartate carbamoyltransferase / dihydroorotase: cad (141348592).
Step 2: Carbamoyl phosphate => N-Carbamoyl-L-aspartate. Carbamoyl phosphate + L-Aspartate <=> Orthophosphate + N-Carbamoyl-L-aspartate (R01397, EC 2.1.3.2). Catalysed by carbamoyl-phosphate synthase / aspartate carbamoyltransferase / dihydroorotase: cad.
Step 3: N-Carbamoyl-L-aspartate <=> (S)-Dihydroorotate. (S)-Dihydroorotate + H2O <=> N-Carbamoyl-L-aspartate (R01993, EC 3.5.2.3). Catalysed by carbamoyl-phosphate synthase / aspartate carbamoyltransferase / dihydroorotase: cad.
Step 4: (S)-Dihydroorotate <=> Orotate. (S)-Dihydroorotate + Quinone <=> Orotate + Hydroquinone (R01868, EC 1.3.5.2). Catalysed by dihydroorotate dehydrogenase: dhodh (141331826).
Step 5: Orotate + 5-Phospho-alpha-D-ribose 1-diphosphate <=> Orotidine 5'-phosphate. Orotidine 5'-phosphate + Diphosphate <=> Orotate + 5-Phospho-alpha-D-ribose 1-diphosphate (R01870, EC 2.4.2.10). Catalysed by uridine monophosphate synthetase: umps (141341055).
Step 6: Orotidine 5'-phosphate => UMP. Orotidine 5'-phosphate <=> UMP + CO2 (R00965, EC 4.1.1.23). Catalysed by uridine monophosphate synthetase: umps.

[Further reactions]
UMP => Uridine. UMP + H2O <=> Uridine + Orthophosphate (R00963, EC 3.1.3.5). Catalysed by 5'-nucleotidase: nt5c1aa (141289627), 141292836, nt5c1ab (141295877), 141298152, nt5c2l1 (141299333), 141301875, 141325264, nt5c2a (141325276), nt5c1ba (141325281), nt5c1bb (141348900); 5'-nucleotidase: nt5e (141283553).
Uridine => UMP. ATP + Uridine <=> ADP + UMP (R00964, EC 2.7.1.48). Catalysed by uridine kinase: 141283229, uck2a (141286778), uckl1a (141286815), 141291699, uck1 (141292587), uck2b (141344863).
Uracil <=> Pseudouridine 5'-phosphate. Uracil + D-Ribose 5-phosphate <=> Pseudouridine 5'-phosphate + H2O (R01055, EC 4.2.1.70). Catalysed by pseudouridylate synthase / pseudouridine kinase: 141301163.
Uridine => UMP. UTP + Uridine <=> UDP + UMP (R00967). Catalysed by uridine kinase: 141283229, uck2a, uckl1a, 141291699, uck1, uck2b.
Uridine => UMP. GTP + Uridine <=> GDP + UMP (R00968, EC 2.7.1.48). Catalysed by uridine kinase: 141283229, uck2a, uckl1a, 141291699, uck1, uck2b.
Uridine => UMP. ITP + Uridine <=> IDP + UMP (R00970). Catalysed by uridine kinase: 141283229, uck2a, uckl1a, 141291699, uck1, uck2b.
Uridine <=> Uracil. Uridine + Orthophosphate <=> Uracil + alpha-D-Ribose 1-phosphate (R01876, EC 2.4.2.3). Catalysed by uridine phosphorylase: upp2 (141340983), upp1 (141343031).
Uridine => UMP. dGTP + Uridine <=> dGDP + UMP (R01880). Catalysed by uridine kinase: 141283229, uck2a, uckl1a, 141291699, uck1, uck2b.
Uridine => UMP. dTTP + Uridine <=> dTDP + UMP (R02097). Catalysed by uridine kinase: 141283229, uck2a, uckl1a, 141291699, uck1, uck2b.
Uridine => UMP. dCTP + Uridine <=> dCDP + UMP (R02327). Catalysed by uridine kinase: 141283229, uck2a, uckl1a, 141291699, uck1, uck2b.
Uridine => UMP. dUTP + Uridine <=> dUDP + UMP (R02332). Catalysed by uridine kinase: 141283229, uck2a, uckl1a, 141291699, uck1, uck2b.
UDP => UMP. UDP + H2O <=> UMP + Orthophosphate (R00155, EC 3.6.1.5, 3.6.1.6). Catalysed by apyrase: entpd1 (141297783), entpd3 (141343097), entpd8 (141347340); ectonucleoside triphosphate diphosphohydrolase 5/6: entpd6 (141295566), entpd5a (141296036); soluble calcium-activated nucleotidase 1: cant1b (141293923), cant1a (141325570); ectonucleoside triphosphate diphosphohydrolase 4: entpd4 (141286824).
dUMP => dUDP. ATP + dUMP <=> ADP + dUDP (R02098, EC 2.7.4.9). Catalysed by dTMP kinase: dtymk.
dUMP => Deoxyuridine. dUMP + H2O <=> Deoxyuridine + Orthophosphate (R02102, EC 3.1.3.5, 3.1.3.89). Catalysed by 5'-nucleotidase: nt5c1aa, 141292836, nt5c1ab, 141298152, nt5c2l1, 141301875, 141325264, nt5c2a, nt5c1ba, nt5c1bb; 5'-deoxynucleotidase: hddc2 (141348806); 5'-nucleotidase: nt5e.
Deoxyuridine => dUMP. ATP + Deoxyuridine <=> ADP + dUMP (R02099, EC 2.7.1.21). Catalysed by thymidine kinase: tk1 (141294121), tk2 (141331021).
Deoxyuridine <=> Uracil. Deoxyuridine + Orthophosphate <=> Uracil + 2-Deoxy-D-ribose 1-phosphate (R02484, EC 2.4.2.3, 2.4.2.4). Catalysed by uridine phosphorylase: upp2, upp1; thymidine phosphorylase: tymp (141333581).
dTMP => Thymidine. dTMP + H2O <=> Thymidine + Orthophosphate (R01569, EC 3.1.3.5, 3.1.3.89). Catalysed by 5'-nucleotidase: nt5c1aa, 141292836, nt5c1ab, 141298152, nt5c2l1, 141301875, 141325264, nt5c2a, nt5c1ba, nt5c1bb; 5'-deoxynucleotidase: hddc2; 5'-nucleotidase: nt5e.
Thymidine => dTMP. ATP + Thymidine <=> ADP + dTMP (R01567, EC 2.7.1.21). Catalysed by thymidine kinase: tk1, tk2.
Thymidine <=> Thymine + 2-Deoxy-D-ribose 1-phosphate. Thymidine + Orthophosphate <=> Thymine + 2-Deoxy-D-ribose 1-phosphate (R01570, EC 2.4.2.4). Catalysed by thymidine phosphorylase: tymp.
dTDP => dTMP. dTDP + H2O <=> dTMP + Orthophosphate (R02092, EC 3.6.1.5). Catalysed by apyrase: entpd1, entpd3, entpd8.
dTTP => dTDP. dTTP + H2O <=> dTDP + Orthophosphate (R02095, EC 3.6.1.5). Catalysed by apyrase: entpd1, entpd3, entpd8.
dTTP => dTMP. dTTP + H2O <=> dTMP + Diphosphate (R11323, EC 3.6.1.9, 3.6.1.-). Catalysed by ectonucleotide pyrophosphatase/phosphodiesterase family member 1/3: 141348628; putative bifunctional nucleoside triphosphate pyrophosphatase / methyltransferase: asmtl (141340594).
UTP => UDP. UTP + H2O <=> UDP + Orthophosphate (R00159, EC 3.6.1.5). Catalysed by apyrase: entpd1, entpd3, entpd8.
UTP => UMP. UTP + H2O <=> UMP + Diphosphate (R00662, EC 3.6.1.9, 3.6.1.-). Catalysed by ectonucleotide pyrophosphatase/phosphodiesterase family member 1/3: 141348628; putative bifunctional nucleoside triphosphate pyrophosphatase / methyltransferase: asmtl.
CTP => CMP. CTP + H2O <=> CMP + Diphosphate (R00515, EC 3.6.1.9, 3.6.1.-). Catalysed by ectonucleotide pyrophosphatase/phosphodiesterase family member 1/3: 141348628; putative bifunctional nucleoside triphosphate pyrophosphatase / methyltransferase: asmtl.
Cytidine => CMP. ATP + Cytidine <=> ADP + CMP (R00513, EC 2.7.1.48). Catalysed by uridine kinase: 141283229, uck2a, uckl1a, 141291699, uck1, uck2b.
CMP => Cytidine. CMP + H2O <=> Cytidine + Orthophosphate (R00511, EC 3.1.3.5). Catalysed by 5'-nucleotidase: nt5c1aa, 141292836, nt5c1ab, 141298152, nt5c2l1, 141301875, 141325264, nt5c2a, nt5c1ba, nt5c1bb; 5'-nucleotidase: nt5e.
Cytidine => CMP. UTP + Cytidine <=> UDP + CMP (R00516). Catalysed by uridine kinase: 141283229, uck2a, uckl1a, 141291699, uck1, uck2b.
CMP <=> CDP. ATP + CMP <=> ADP + CDP (R00512, EC 2.7.4.14). Catalysed by UMP-CMP kinase: cmpk1.
CDP => CMP. CDP + H2O <=> CMP + Orthophosphate (R00514, EC 3.6.1.5). Catalysed by apyrase: entpd1, entpd3, entpd8.
dCTP => dCMP. dCTP + H2O <=> dCMP + Diphosphate (R01668, EC 3.6.1.12). Catalysed by dCTP diphosphatase: dctpp1 (141331456).
dCMP => dUMP. dCMP + H2O <=> dUMP + Ammonia (R01663, EC 3.5.4.12). Catalysed by dCMP deaminase: dctd (141337265).
dCMP => Deoxycytidine. dCMP + H2O <=> Deoxycytidine + Orthophosphate (R01664, EC 3.1.3.5, 3.1.3.89). Catalysed by 5'-nucleotidase: nt5c1aa, 141292836, nt5c1ab, 141298152, nt5c2l1, 141301875, 141325264, nt5c2a, nt5c1ba, nt5c1bb; 5'-deoxynucleotidase: hddc2; 5'-nucleotidase: nt5e.
Deoxycytidine => dCMP. ATP + Deoxycytidine <=> ADP + dCMP (R01666, EC 2.7.1.74). Catalysed by deoxycitidine/deoxyadenosine/deoxyguanosine kinase: 141292702, dck (141292867).
dCMP <=> dCDP. ATP + dCMP <=> ADP + dCDP (R01665, EC 2.7.4.14). Catalysed by UMP-CMP kinase: cmpk1.
2'-Deoxy-5-hydroxymethylcytidine-5'-diphosphate => 2'-Deoxy-5-hydroxymethylcytidine-5'-triphosphate. 2'-Deoxy-5-hydroxymethylcytidine-5'-diphosphate + ATP <=> 2'-Deoxy-5-hydroxymethylcytidine-5'-triphosphate + ADP (R00139, EC 2.7.4.6). Catalysed by nucleoside-diphosphate kinase: nme6, nme2a, 141305404, nme3, nme2b.1, nme4, nme7.
Deoxycytidine => Deoxyuridine. Deoxycytidine + H2O <=> Deoxyuridine + Ammonia (R02485, EC 3.5.4.5). Catalysed by cytidine deaminase: cdaa (141291067), cdab (141293941), 141332316.
Cytidine => CMP. GTP + Cytidine <=> GDP + CMP (R00517, EC 2.7.1.48). Catalysed by uridine kinase: 141283229, uck2a, uckl1a, 141291699, uck1, uck2b.
Cytidine => CMP. dATP + Cytidine <=> dADP + CMP (R01548). Catalysed by uridine kinase: 141283229, uck2a, uckl1a, 141291699, uck1, uck2b.
Cytidine => Uridine. Cytidine + H2O <=> Uridine + Ammonia (R01878, EC 3.5.4.5). Catalysed by cytidine deaminase: cdaa, cdab, 141332316.
Cytidine => CMP. dGTP + Cytidine <=> dGDP + CMP (R02091). Catalysed by uridine kinase: 141283229, uck2a, uckl1a, 141291699, uck1, uck2b.
Cytidine => CMP. dCTP + Cytidine <=> dCDP + CMP (R02371). Catalysed by uridine kinase: 141283229, uck2a, uckl1a, 141291699, uck1, uck2b.
Cytidine => CMP. dUTP + Cytidine <=> dUDP + CMP (R02372). Catalysed by uridine kinase: 141283229, uck2a, uckl1a, 141291699, uck1, uck2b.
CTP => CDP. CTP + H2O <=> CDP + Orthophosphate (R00569, EC 3.6.1.5). Catalysed by apyrase: entpd1, entpd3, entpd8.
P1,P4-Bis(5'-uridyl) tetraphosphate => UTP. P1,P4-Bis(5'-uridyl) tetraphosphate + H2O <=> UTP + UMP (R00969, EC 3.6.1.17). Catalysed by bis(5'-nucleosidyl)-tetraphosphatase: nudt2 (141292852).
Pseudouridine => Pseudouridine 5'-phosphate. ATP + Pseudouridine <=> ADP + Pseudouridine 5'-phosphate (R03315, EC 2.7.1.83). Catalysed by pseudouridylate synthase / pseudouridine kinase: 141301163.

[Modules complete in this genome]
Pyrimidine degradation, uracil => beta-alanine, thymine => 3-aminoisobutanoate (M00046)
Pyrimidine ribonucleotide biosynthesis, UMP => UDP/UTP,CDP/CTP (M00052)
Deoxyribonucleotide biosynthesis, ADP/GDP/CDP/UDP => dATP/dGTP/dCTP/dUTP (M00053)
Pyrimidine deoxyribonucleotide biosynthesis, UDP => dTTP (M00938)
